Organism: Eubacterium aggregans. Proteins placed by automatic annotation (unreviewed entries).

Sub-pathway: CO(2) and NH(3) from carbamoyl phosphate
Step 1 of 1: carbamate kinase (EC 2.7.2.2). Genes: SAMN04515656_11517 (A0A1H4CEA7)
  hydrogencarbonate + NH4(+) + ATP = carbamoyl phosphate + ADP + H2O + H(+) [RHEA:10152]

Pathway: carbamoyl phosphate degradation (metabolic intermediate metabolism) in Eubacterium aggregans.
